Oxidative phosphorylation - Sulfuricella denitrificans
KEGG pathway sdr00190
Organism: Sulfuricella denitrificans (Prokaryotes > Bacteria > Betaproteobacteria > Sulfuricella)
The steps and any description are KEGG's general ones. This genome's genes are matched to them by orthology.
Class: Metabolism > Energy metabolism

Reactions:
* Succinate + Quinone => Fumarate + Hydroquinone. Quinone + Succinate <=> Hydroquinone + Fumarate (R02164, EC 1.3.5.1). Catalysed by succinate dehydrogenase flavoprotein subunit: sdhA (SCD_n01496); succinate dehydrogenase iron-sulfur subunit: sdhB (SCD_n01497); succinate dehydrogenase cytochrome b subunit: SCD_n01494; succinate dehydrogenase membrane anchor subunit: SCD_n01495.
* Ubiquinone + NADH + H+ => Ubiquinol + NAD+. Ubiquinone + NADH + H+ + 4 H+ <=> Ubiquinol + NAD+ + 4 H+ (R11945, EC 7.1.1.2). Catalysed by NADH-quinone oxidoreductase subunit A: SCD_n00939; NADH-quinone oxidoreductase subunit B: nuoB (SCD_n00940); NADH-quinone oxidoreductase subunit C: nuoC (SCD_n00941); NADH-quinone oxidoreductase subunit D: nuoD (SCD_n00942); NADH-quinone oxidoreductase subunit E: nuoE (SCD_n00943); NADH-quinone oxidoreductase subunit F: SCD_n00944; NADH-quinone oxidoreductase subunit G: SCD_n00945; NADH-quinone oxidoreductase subunit H: nuoH (SCD_n00946); NADH-quinone oxidoreductase subunit I: SCD_n00947; NADH-quinone oxidoreductase subunit J: nuoJ (SCD_n00948); NADH-quinone oxidoreductase subunit K: SCD_n00949; NADH-quinone oxidoreductase subunit L: nuoL (SCD_n00950); NADH-quinone oxidoreductase subunit M: nuoM (SCD_n00951); NADH-quinone oxidoreductase subunit N: SCD_n00952.

Other genes on the map:
* SCD_n00601: ubiquinol-cytochrome c reductase, iron-sulfur subunit [K00411; EC 7.1.1.8]
* SCD_n00602: cytochrome B subunit of cytochrome bc1 [K00412]
* SCD_n00603: ubiquinol-cytochrome c reductase cytochrome c1 subunit [K00413]
* cyoE (SCD_n02654): protoheme ix farnesyltransferase [K02257; EC 2.5.1.141]
* SCD_n00455: hypothetical protein [K02277; EC 7.1.1.9]
* SCD_n00914: denitrification protein NorE [K02276; EC 7.1.1.9]
* SCD_n02658: cytochrome c oxidase subunit III [K02276; EC 7.1.1.9]
* SCD_n02660: cytochrome c oxidase subunit I [K02274; EC 7.1.1.9]
* SCD_n02661: cytochrome c oxidase subunit II [K02275; EC 7.1.1.9]
* SCD_n02659: cytochrome c oxidase assembly protein CtaG/Cox11 [K02258]
* SCD_n02653: cytochrome C oxidase assembly protein, AA3 subunit-controlling protein [K02259; EC 1.17.99.9]
* SCD_n02649: cbb3-type cytochrome c oxidase subunit I [K00404; EC 7.1.1.9]
* SCD_n02648: cbb3-type cytochrome c oxidase subunit II [K00405]
* SCD_n02646: cytochrome c oxidase, cbb3-type, subunit III [K00406]
* SCD_n00032: class I cytochrome c [K08738]
* SCD_n02744: PT repeat-containing protein [K08738]
* SCD_n00350: cytochrome c class I [K08738]
* SCD_n00693: ATP synthase subunit alpha [K02111; EC 7.1.2.2, 7.2.2.1]
* atpF1A (SCD_n03022): F0F1 ATP synthase subunit alpha [K02111; EC 7.1.2.2, 7.2.2.1]
* atpA-2 (SCD_n03067): ATP synthase F0F1 subunit alpha [K02111; EC 7.1.2.2, 7.2.2.1]
* SCD_n00700: F0F1 ATP synthase subunit beta [K02112; EC 7.1.2.2, 7.2.2.1]
* SCD_n03020: ATP synthase F1 subunit beta [K02112; EC 7.1.2.2, 7.2.2.1]
* SCD_n03073: ATP synthase subunit beta [K02112; EC 7.1.2.2, 7.2.2.1]
* SCD_n00692: H+-transporting two-sector ATPase subunit gamma [K02115]
* atpF1G (SCD_n03021): ATP synthase F1 subunit gamma [K02115]
* SCD_n03066: putative ATP synthase F1, gamma subunit [K02115]
* SCD_n03023: ATP synthase F1 subunit delta [K02113]
* SCD_n00699: alternate F1F0 ATPase, F1 subunit epsilon [K02114]
* SCD_n03019: ATP synthase F1 subunit epsilon [K02114]
* SCD_n03072: hypothetical protein [K02114]
* SCD_n02274: ATP synthase, F1 epsilon subunit [K02114]
* SCD_n00696: ATP synthase subunit a [K02108]
* SCD_n03026: ATP synthase F0, A subunit [K02108]
* SCD_n03070: ATP synthase subunit a [K02108]
* SCD_n00694: H+-transporting two-sector ATPase, B/B' subunit [K02109]
* SCD_n03024: F-type H+-transporting ATP synthase subunit B [K02109]
* SCD_n03068: H+transporting two-sector ATPase B/B' subunit [K02109]
* SCD_n00695: ATP synthase subunit c [K02110]
* SCD_n03025: ATP synthase subunit C [K02110]
* atpE (SCD_n03069): F0F1 ATP synthase subunit C [K02110]
* ppa (SCD_n01886): inorganic pyrophosphatase [K01507; EC 3.6.1.1]
* SCD_n02838: polyphosphate kinase [K00937; EC 2.7.4.1]

Modules complete in this genome:
* NADH:quinone oxidoreductase, prokaryotes (M00144)
* Succinate dehydrogenase, prokaryotes (M00149)
* Cytochrome bc1 complex respiratory unit (M00151)
* Cytochrome c oxidase, prokaryotes (M00155)
* F-type ATPase, prokaryotes and chloroplasts (M00157)
